Organism: Homo sapiens
Evidence: text mining, prediction, high-throughput screens or automatic expansion of pathway diagrams; not curated as such by hand

Text-mined or predicted regulation:
- GSK3B (Glycogen synthase kinase-3 beta) acts on [this gene product] [NetworKIN; PMID 17570479]
- MAPK14 (Mitogen-activated protein kinase 14) acts on [this gene product] [NetworKIN; PMID 17570479]
- Transcription factors without a cited paper, each regulates transcription of [this gene product]: CEBPA, E2F1, E2F4, EGR1, FOS, GATA2, GATA3, MITF, STAT1, TFAP2C [PAZAR, DoRothEA confidence D]; CEBPB, EP300 [ENCODE-distal]; CTCF [ARACNe-GTEx, PAZAR, DoRothEA confidence D]; ETS1 [HOCOMOCO, PAZAR, DoRothEA confidence C]; FOXA1 [ENCODE-distal, PAZAR, DoRothEA confidence D]; GFI1B, KLF5, SOX6, SOX9, SRF, TCF4, TCF7L2, [this gene product], USF1, USF2, ZC3H8 [ReMap, DoRothEA confidence D]; HNF4A [PAZAR, ReMap, DoRothEA confidence B]; MYB [RegNetwork, TRED, DoRothEA confidence D]; NCOA1 [ARACNe-GTEx, ReMap, DoRothEA confidence C]
- Phosphorylation at Thr188 by CHEK2 [RLIMS-P; PMID 26799419]

Target: TERF2
Identifier: Q15554
Protein name: Telomeric repeat-binding factor 2